One subsystem of EMBL GEMs Sphingorhabdus marina DSM 22363, a genome-scale metabolic model of Sphingorhabdus marina DSM 22363: 5 reactions and 5 genes.
The model file names no subsystems; reactions are grouped by the subsystem or pathway that their identifiers have in BiGG, VMH, KEGG or MetaCyc, so a group may be only a fragment of its pathway.

reaction | equation | compartment | EC | gene rule | PMID
Fatty acid  CoA ligase  hexadecanoate | ATP + CoA + Hexadecanoate (n-C16:0) => AMP + Palmitoyl-CoA (n-C16:0CoA) + Diphosphate | cytosol | 6.2.1.3 | WP_074204036.1 or WP_074204338.1 or WP_074205072.1 or WP_074205894.1 or WP_074206516.1 | -
Fatty acid  CoA ligase  hexadecenoate | ATP + CoA + Hexadecenoate (n-C16:1) => AMP + Hexadecenoyl-CoA (n-C16:1CoA) + Diphosphate | cytosol | - | WP_074204036.1 or WP_074204338.1 or WP_074205072.1 or WP_074205894.1 | -
Fatty acid  CoA ligase  octadecanoate | ATP + CoA + Octadecanoate (n-C18:0) => AMP + Diphosphate + Stearoyl-CoA (n-C18:0CoA) | cytosol | 6.2.1.3 | WP_074204036.1 | -
Fatty acid  CoA ligase  octadecenoate | ATP + CoA + Octadecenoate (n-C18:1) => AMP + Octadecenoyl-CoA (n-C18:1CoA) + Diphosphate | cytosol | - | WP_074204036.1 or WP_074204338.1 or WP_074205072.1 or WP_074205894.1 | -
Fatty-acid--CoA ligase (octanoate) | ATP + CoA + Octanoate (n-C8:0) => AMP + Octanoyl-CoA (n-C8:0CoA) + Diphosphate | cytosol | 6.2.1.3 | WP_074204036.1 | -

Subsystem: Fatty acid activation